A KEGG organism pathway
Organism: Paracoccidioides brasiliensis (Eukaryotes > Fungi > Ascomycetes > Eurotiomycetes)
The steps and any description are KEGG's general ones. This genome's genes are matched to them by orthology.

Reaction sequence 1:
1. L-Glutamate => 4-Aminobutanoate. L-Glutamate <=> 4-Aminobutanoate + CO2 (R00261, EC 4.1.1.15). Catalysed by glutamate decarboxylase: PADG_11803, PADG_00971, PADG_06319.
2. 4-Aminobutanoate <=> Succinate semialdehyde. 4-Aminobutanoate + 2-Oxoglutarate <=> Succinate semialdehyde + L-Glutamate (R01648, EC 2.6.1.19). Catalysed by 4-aminobutyrate aminotransferase / (S)-3-amino-2-methylpropionate transaminase: PADG_02214.
3. Succinate semialdehyde => Succinate. Succinate semialdehyde + NAD+ + H2O <=> Succinate + NADH + H+ (R00713, EC 1.2.1.16). Catalysed by succinate-semialdehyde dehydrogenase / glutarate-semialdehyde dehydrogenase: PADG_03058. Alternatively: Succinate semialdehyde + NADP+ + H2O <=> Succinate + NADPH + H+ (R00714, EC 1.2.1.16, 1.2.1.79). Catalysed by succinate-semialdehyde dehydrogenase / glutarate-semialdehyde dehydrogenase: PADG_03058.

Further reactions:
* L-Glutamate <=> Ammonia + 2-Oxoglutarate. L-Glutamate + NAD+ + H2O <=> 2-Oxoglutarate + Ammonia + NADH + H+ (R00243, EC 1.4.1.2). Catalysed by glutamate dehydrogenase: PADG_03825.
* L-Glutamine + 2-Oxoglutarate => L-Glutamate. 2 L-Glutamate + NAD+ <=> L-Glutamine + 2-Oxoglutarate + NADH + H+ (R00093, EC 1.4.1.14). Catalysed by glutamate synthase (NADH): PADG_02101.
* L-Glutamate <=> Ammonia + 2-Oxoglutarate. L-Glutamate + NADP+ + H2O <=> 2-Oxoglutarate + Ammonia + NADPH + H+ (R00248, EC 1.4.1.4). Catalysed by glutamate dehydrogenase (NADP+): PADG_04516.
* L-Glutamate => L-Glutamine. ATP + L-Glutamate + Ammonia <=> ADP + Orthophosphate + L-Glutamine (R00253, EC 6.3.1.2). Catalysed by glutamine synthetase: PADG_04686, PADG_01536.
* L-Glutamine => Ammonia + L-Glutamate. L-Glutamine + H2O <=> L-Glutamate + Ammonia (R00256, EC 6.3.5.5). Catalysed by carbamoyl-phosphate synthase large subunit: PADG_02443; carbamoyl-phosphate synthase small subunit: PADG_02281; carbamoyl-phosphate synthase / aspartate carbamoyltransferase: PADG_05071.
* L-Glutamine => Carbamoyl phosphate. 2 ATP + L-Glutamine + HCO3- + H2O <=> 2 ADP + Orthophosphate + L-Glutamate + Carbamoyl phosphate (R00575, EC 6.3.5.5). Catalysed by carbamoyl-phosphate synthase large subunit: PADG_02443; carbamoyl-phosphate synthase small subunit: PADG_02281; carbamoyl-phosphate synthase / aspartate carbamoyltransferase: PADG_05071.
* 2-Oxoglutaramate => 2-Oxoglutarate. 2-Oxoglutaramate + H2O <=> 2-Oxoglutarate + Ammonia (R00269, EC 3.5.1.3). Catalysed by omega-amidase: PADG_11833.
* L-Glutamine => D-Glucosamine 6-phosphate. L-Glutamine + D-Fructose 6-phosphate <=> L-Glutamate + D-Glucosamine 6-phosphate (R00768, EC 2.6.1.16). Catalysed by glutamine---fructose-6-phosphate transaminase (isomerizing): PADG_03984.
* L-Glutamine => 5-Phosphoribosylamine. 5-Phosphoribosylamine + Diphosphate + L-Glutamate <=> L-Glutamine + 5-Phospho-alpha-D-ribose 1-diphosphate + H2O (R01072, EC 2.4.2.14). Catalysed by amidophosphoribosyltransferase: PADG_04721.
* (S)-1-Pyrroline-5-carboxylate <=> L-Glutamate. (S)-1-Pyrroline-5-carboxylate + NAD+ + 2 H2O <=> L-Glutamate + NADH + H+ (R00707, EC 1.2.1.88). Catalysed by 1-pyrroline-5-carboxylate dehydrogenase: PADG_02901, PADG_05085.
* (S)-1-Pyrroline-5-carboxylate <=> L-Glutamate. (S)-1-Pyrroline-5-carboxylate + NADP+ + 2 H2O <=> L-Glutamate + NADPH + H+ (R00708, EC 1.2.1.88). Catalysed by 1-pyrroline-5-carboxylate dehydrogenase: PADG_02901, PADG_05085.
* L-Alanine <=> Pyruvate. L-Alanine + 2-Oxoglutarate <=> Pyruvate + L-Glutamate (R00258, EC 2.6.1.2). Catalysed by alanine transaminase: PADG_08508.
* L-Alanine => Pyruvate. L-Alanine + Glyoxylate <=> Pyruvate + Glycine (R00369, EC 2.6.1.44). Catalysed by alanine-glyoxylate transaminase / serine-glyoxylate transaminase / serine-pyruvate transaminase: PADG_03020.
* 2-Oxosuccinamate => Oxaloacetate. 2-Oxosuccinamate + H2O <=> Oxaloacetate + Ammonia (R00348, EC 3.5.1.3). Catalysed by omega-amidase: PADG_11833.
* L-Aspartate <=> Oxaloacetate. L-Aspartate + 2-Oxoglutarate <=> Oxaloacetate + L-Glutamate (R00355, EC 2.6.1.1). Catalysed by aspartate aminotransferase, cytoplasmic: PADG_01404, PADG_03686; aspartate aminotransferase, mitochondrial: PADG_01621.
* L-Asparagine => L-Aspartate. L-Asparagine + H2O <=> L-Aspartate + Ammonia (R00485, EC 3.5.1.1). Catalysed by L-asparaginase: PADG_03618.
* L-Aspartate <=> L-Asparagine. ATP + L-Aspartate + L-Glutamine + H2O <=> AMP + Diphosphate + L-Asparagine + L-Glutamate (R00578, EC 6.3.5.4). Catalysed by asparagine synthase (glutamine-hydrolysing): PADG_08262, PADG_01952.
* L-Aspartate => N6-(1,2-Dicarboxyethyl)-AMP. GTP + IMP + L-Aspartate <=> GDP + Orthophosphate + N6-(1,2-Dicarboxyethyl)-AMP (R01135, EC 6.3.4.4). Catalysed by adenylosuccinate synthase: PADG_00832.
* N6-(1,2-Dicarboxyethyl)-AMP => Fumarate. N6-(1,2-Dicarboxyethyl)-AMP <=> Fumarate + AMP (R01083, EC 4.3.2.2). Catalysed by adenylosuccinate lyase: PADG_04828.
* L-Aspartate => N-Carbamoyl-L-aspartate. Carbamoyl phosphate + L-Aspartate <=> Orthophosphate + N-Carbamoyl-L-aspartate (R01397, EC 2.1.3.2). Catalysed by carbamoyl-phosphate synthase / aspartate carbamoyltransferase: PADG_05071.
* L-Aspartate => N-(L-Arginino)succinate. ATP + L-Citrulline + L-Aspartate <=> AMP + Diphosphate + N-(L-Arginino)succinate (R01954, EC 6.3.4.5). Catalysed by argininosuccinate synthase: PADG_00888.
* N-(L-Arginino)succinate => Fumarate. N-(L-Arginino)succinate <=> Fumarate + L-Arginine (R01086, EC 4.3.2.1). Catalysed by argininosuccinate lyase: PADG_01305.

Compounds on the reference map, across all species:
Ammonia; Pyruvate; L-Glutamate; 2-Oxoglutarate; Oxaloacetate; L-Alanine; Succinate; L-Aspartate; L-Glutamine; Fumarate; L-Asparagine; Citrate; Carbamoyl phosphate; Succinate semialdehyde; 4-Aminobutanoate; D-Glucosamine 6-phosphate; D-Aspartate; N-Carbamoyl-L-aspartate; 2-Oxoglutaramate; N-Acetyl-L-aspartate; 2-Oxosuccinamate; 5-Phosphoribosylamine; N-(L-Arginino)succinate; N6-(1,2-Dicarboxyethyl)-AMP; (S)-1-Pyrroline-5-carboxylate; N-Acetylaspartylglutamate; beta-Citryl-L-glutamate; N-Acetylaspartylglutamylglutamate

The pathway described above: Alanine, aspartate and glutamate metabolism - Paracoccidioides brasiliensis
KEGG pathway pbn00250
Class: Metabolism > Amino acid metabolism

Modules complete in this genome:
* GABA (gamma-Aminobutyrate) shunt (M00027)

Related pathways:
* Glycolysis / Gluconeogenesis; Citrate cycle (TCA cycle); Arginine biosynthesis; Purine metabolism; Pyrimidine metabolism; Glycine, serine and threonine metabolism; Monobactam biosynthesis; Lysine biosynthesis; Arginine and proline metabolism; Histidine metabolism; beta-Alanine metabolism; Cyanoamino acid metabolism; D-Amino acid metabolism; Glutathione metabolism; Amino sugar and nucleotide sugar metabolism; Pyruvate metabolism; Glyoxylate and dicarboxylate metabolism; Butanoate metabolism; C5-Branched dibasic acid metabolism; Nicotinate and nicotinamide metabolism; Pantothenate and CoA biosynthesis; Porphyrin metabolism; Nitrogen metabolism
